A pathway in Sus scrofa.

How the pathway is wired:
- (WNT1, WNT3A, WNT8A) binds FZD3
- FZD3 is required for (DVL3, DVL2, DVL1)
- (DVL3, DVL2, DVL1) -| (AXIN2, AXIN1)
- (AXIN2, AXIN1) is required for GSK3B
- GSK3B -| CTNNB1
- CTNNB1 binds (TCF7L1, TCF4)
- (TCF7L1, TCF4) drives transcription or translation of GBX2
- (TCF7L1, TCF4) drives transcription or translation of ZIC1
- (TCF7L1, TCF4) drives transcription or translation of (PAX3, PAX7)
- (TCF7L1, TCF4) drives transcription or translation of MSX1
- (TCF7L1, TCF4) drives transcription or translation of FOXD3
- (TCF7L1, TCF4) drives transcription or translation of Snail/Slug (SNAI1, SNAI2)
- (TCF7L1, TCF4) drives transcription or translation of ID1
- (TCF7L1, TCF4) drives transcription or translation of SOX10
- (TCF7L1, TCF4) drives transcription or translation of SOX9
- GBX2 drives transcription or translation of (PAX3, PAX7)
- GBX2 drives transcription or translation of MSX1
- (PAX3, PAX7) drives transcription or translation of FOXD3
- (PAX3, PAX7) drives transcription or translation of Snail/Slug (SNAI1, SNAI2)
- FOXD3 drives transcription or translation of TWIST1
- FOXD3 drives transcription or translation of CDH2 (inhitory transcriptional regulation)
- FOXD3 drives transcription or translation of ITGB1
- FOXD3 drives transcription or translation of CDH7
- Snail/Slug (SNAI1, SNAI2) drives transcription or translation of FOXD3
- Snail/Slug (SNAI1, SNAI2) drives transcription or translation of TWIST1
- Snail/Slug (SNAI1, SNAI2) drives transcription or translation of SOX10
- Snail/Slug (SNAI1, SNAI2) drives transcription or translation of CDH6 (inhitory transcriptional regulation)
- Snail/Slug (SNAI1, SNAI2) drives transcription or translation of CDH1 (inhitory transcriptional regulation)
- SOX10 drives transcription or translation of FOXD3
- SOX10 drives transcription or translation of Snail/Slug (SNAI1, SNAI2)
- SOX10 drives transcription or translation of SOX9
- SOX10 drives transcription or translation of CDH2 (inhitory transcriptional regulation)
- SOX10 drives transcription or translation of ITGB1
- SOX9 drives transcription or translation of Snail/Slug (SNAI1, SNAI2)
- SOX9 drives transcription or translation of SOX10
- MSX1 drives transcription or translation of ZIC1
- MSX1 drives transcription or translation of TFAP2A
- MSX1 drives transcription or translation of FOXD3
- MSX1 drives transcription or translation of Snail/Slug (SNAI1, SNAI2)
- ZIC1 drives transcription or translation of (PAX3, PAX7)
- ZIC1 drives transcription or translation of FOXD3
- ZIC1 drives transcription or translation of ID1
- ZIC1 drives transcription or translation of MYC
- MYC drives transcription or translation of (PAX3, PAX7)
- MYC drives transcription or translation of MSX1
- MYC drives transcription or translation of ID1
- TFAP2A drives transcription or translation of (PAX3, PAX7)
- TFAP2A drives transcription or translation of MSX1
- TFAP2A drives transcription or translation of Snail/Slug (SNAI1, SNAI2)
- TFAP2A drives transcription or translation of ID1
- TFAP2A drives transcription or translation of MYC
- SOX10 drives transcription or translation of SOX10
- (BMP7, BMP4) is linked to BMP4
- BMP4 -> SMAD1
- SMAD1 drives transcription or translation of ZIC1
- SMAD1 drives transcription or translation of DLX5
- SMAD1 drives transcription or translation of (PAX3, PAX7)
- SMAD1 drives transcription or translation of MSX1
- SMAD1 drives transcription or translation of MSX2
- SMAD1 drives transcription or translation of Snail/Slug (SNAI1, SNAI2)
- SMAD1 drives transcription or translation of ID1
- DLX5 drives transcription or translation of MSX1
- (DLL3, DLL4, DLL1) binds (NOTCH1, NOTCH4, NOTCH2, NOTCH3)
- (NOTCH1, NOTCH4, NOTCH2, NOTCH3) drives transcription or translation of MSX1
- (NOTCH1, NOTCH4, NOTCH2, NOTCH3) drives transcription or translation of HEY2
- (NOTCH1, NOTCH4, NOTCH2, NOTCH3) drives transcription or translation of TWIST1
- (NOTCH1, NOTCH4, NOTCH2, NOTCH3) drives transcription or translation of SOX10
- (NOTCH1, NOTCH4, NOTCH2, NOTCH3) drives transcription or translation of (HES5, HES1) (this step inhibits Sensory Neurons)
- (NOTCH1, NOTCH4, NOTCH2, NOTCH3) drives transcription or translation of RBPJ
- HEY2 drives transcription or translation of FOXD3
- HEY2 drives transcription or translation of Snail/Slug (SNAI1, SNAI2)
- (HES5, HES1) drives transcription or translation of GFAP
- GFAP drives transcription or translation of Glia
- RBPJ -> (HES5, HES1) (dashed line)
- (HES5, HES1) drives transcription or translation of COL2A1
- HOXA1 drives transcription or translation of ZIC1
- HOXA1 drives transcription or translation of LHX5
- HOXA1 drives transcription or translation of FOXD3
- SOX5 drives transcription or translation of Snail/Slug (SNAI1, SNAI2)
- SOX5 drives transcription or translation of RHOB
- SOX5 drives transcription or translation of FOXD3 (inhitory transcriptional regulation)
- SOX5 drives transcription or translation of SOX10 (inhitory transcriptional regulation)
- FOXD3 drives transcription or translation of FOXD3 (inhitory transcriptional regulation)
- FOXD3 drives transcription or translation of Snail/Slug (SNAI1, SNAI2) (inhitory transcriptional regulation)
- MYB drives transcription or translation of SOX10
- MYB drives transcription or translation of ETS1
- ETS1 drives transcription or translation of SOX10
- (FGF2, FGF8, FGF19) binds (FGFR1, FGFR2, FGFR3)
- (FGFR1, FGFR2, FGFR3) -> Nuclear TFs
- Nuclear TFs drives transcription or translation of ZIC1
- Nuclear TFs drives transcription or translation of (PAX3, PAX7)
- Nuclear TFs drives transcription or translation of MSX1
- Nuclear TFs drives transcription or translation of ZIC5
- Nuclear TFs drives transcription or translation of Snail/Slug (SNAI1, SNAI2)
- (NFKB1, NFKB2) drives transcription or translation of SOX10
- (PAX3, PAX7) drives transcription or translation of SOX10
- TFAP2A drives transcription or translation of SOX10
- ID1 -| [Differentiation]
- [Differentiation] drives transcription or translation of SOX10
- [Differentiation] drives transcription or translation of SOX9
- SOX10 drives transcription or translation of MITF
- SOX10 drives transcription or translation of DCT
- MITF drives transcription or translation of DCT
- SOX9 drives transcription or translation of COL11A2
- SOX9 drives transcription or translation of COL2A1
- SOX9 drives transcription or translation of MIA
- ISL1 drives transcription or translation of NEUROG1 (inhitory transcriptional regulation)
- ISL1 drives transcription or translation of (LHX1, LHX2) (inhitory transcriptional regulation)
- ISL1 drives transcription or translation of (OLIG1, OLIG2) (inhitory transcriptional regulation)
- (LHX1, LHX2) drives transcription or translation of Sensory Neurons
- (OLIG1, OLIG2) drives transcription or translation of Sensory Neurons
- FOXD3 drives transcription or translation of PAX3 (inhitory transcriptional regulation)
- PAX3 drives transcription or translation of MITF
- MITF drives transcription or translation of Glia
- (PAX3, PAX7) drives transcription or translation of MITF
- SOX10 drives transcription or translation of NEUROG1
- SOX10 drives transcription or translation of GJB1
- SOX10 drives transcription or translation of ASCL1
- SOX10 drives transcription or translation of MPZ
- SOX10 drives transcription or translation of PHOX2B
- SOX10 drives transcription or translation of PMP22
- SOX10 drives transcription or translation of MBP
- GJB1 drives transcription or translation of Glia
- ASCL1 drives transcription or translation of Autonomic Nervous System
- MPZ drives transcription or translation of Glia
- PMP22 drives transcription or translation of Glia
- MBP drives transcription or translation of Glia
- SOX5 drives transcription or translation of COL2A1
- SOX5 binds CTBP2
- SOX5 binds (HDAC1, HDAC2, HDAC3, HDAC4, HDAC5, HDAC6, HDAC7, HDAC8, HDAC9, HDAC10, HDAC11)
- CTBP2 drives transcription or translation of MITF (inhitory transcriptional regulation)
- CTBP2 -| MITF
- CTBP2 drives transcription or translation of DCT (inhitory transcriptional regulation)
- (HDAC1, HDAC2, HDAC3, HDAC4, HDAC5, HDAC6, HDAC7, HDAC8, HDAC9, HDAC10, HDAC11) drives transcription or translation of MITF (inhitory transcriptional regulation)
- (HDAC1, HDAC2, HDAC3, HDAC4, HDAC5, HDAC6, HDAC7, HDAC8, HDAC9, HDAC10, HDAC11) drives transcription or translation of DCT (inhitory transcriptional regulation)
- HOXB1 drives transcription or translation of Glia

Also drawn, without a connecting line: PRTG; TBX6; TLX2; TFAP2B; DMBX1; HAND1; OLIG3

Members (101): BMP7, RHOB, MYB, ITGB1, WNT1, TFAP2A, ZIC1, PAX3, PAX7, DLX5, MSX1, MSX2, FOXD3, SNAI1, SNAI2, WNT3A, FZD3, GSK3B, CTNNB1, TCF7L1, TCF4, GBX2, AXIN2, AXIN1, DVL3, DVL2, DVL1, BMP4, SMAD1, ID1, NOTCH1, DLL3, NOTCH4, NOTCH2, DLL4, NOTCH3, DLL1, HEY2, TWIST1, SOX10, FGF2, HES5, HES1, RBPJ, FGFR1, FGFR2, FGFR3, ZIC5, MYC, SOX9, ISL1, CDH6, CDH2, CDH1, SOX5, ETS1, NFKB1, CDH7, NFKB2, NEUROG1, PHOX2B, GFAP, OLIG1, OLIG2, GJB1, ASCL1, MITF, PMP22, MPZ, MBP, LHX1, LHX2, FGF8, FGF19, HDAC1, HDAC2, HDAC3, HDAC4, HDAC5, HDAC6, HDAC7, HDAC8, HDAC9, HDAC10, HDAC11, CTBP2, DCT, COL2A1, COL11A2, MIA, WNT8A, HOXB1, PRTG, OLIG3, TBX6, HOXA1, LHX5, TLX2, TFAP2B, DMBX1, HAND1

Pathway name: Neural crest differentiation
Organism: Sus scrofa. WikiPathways WP2064.
This pathway was inferred from Homo sapiens pathway WP2064.gpml (WP2064_r137717) with a 98.0% conversion rate.
Classified as: regulatory pathway; neural crest derived neuron; migratory cranial neural crest cell

Gene regulatory network model of cranial neural crest cell (CNCC) development, adaped from PMID: 19575671. Most interactions in the model are proposed to regulate transcription of core factors involved involved in neural crest and downstream progenitor specification. Transcriptional regulation arrows are proposed to promote transcription, unless a graphical T-bar is present at the end of the arrow (commented to be inhibitors of transcriptional regulation). Additional gene information was obtained from http://www.ncbi.nlm.nih.gov/books/NBK53143

When citing this pathway, please reference the source publication (PMID: 19575671).

Proteins on this pathway have targeted assays available via the CPTAC Assay Portal

Linked pathways: Differentiation
Diagram labels: Neural plate border; Other Implicated; (intermed); (high); Delta; Premigratory CNCC; Epidermis; Neural plate; Mesoderm; Migratory CNCC; Neurons/glia; Melanocytes; Chondrocytes
Literature for components:
- WNT8A: PMID 14973296
- HOXB1: PMID 12815623
- PRTG: PMID 21108791
- OLIG3: PMID 15731351
- TBX6: PMID 20083100
- HOXA1: PMID 21784065
- TLX2: PMID 16402914
- TFAP2B: PMID 15944192
- DMBX1: PMID 16845469
- HAND1: PMID 16845469
References:
- Arenkiel BR et al. (2003) Hoxb1 neural crest preferentially form glia of the PNS. Dev Dyn. PMID 12815623
- Filippi A et al. (2005) The basic helix-loop-helix olig3 establishes the neural plate boundary of the trunk and is necessary for development of the dorsal spinal cord. Proc Natl Acad Sci U S A. PMID 15731351
- Callery EM et al. (2010) A divergent Tbx6-related gene and Tbx6 are both required for neural crest and intermediate mesoderm development in Xenopus. Dev Biol. PMID 20083100
- Ohtoshi A et al. (2006) Generation and maintenance of Dmbx1 gene-targeted mutant alleles. Mamm Genome. PMID 16845469
- Lewis JL et al. (2004) Reiterated Wnt signaling during zebrafish neural crest development. Development. PMID 14973296
- Knight RD et al. (2005) AP2-dependent signals from the ectoderm regulate craniofacial development in the zebrafish embryo. Development. PMID 15944192
- Takahashi KF et al. (2010) Protogenin, a new member of the immunoglobulin superfamily, is implicated in the development of the mouse lower first molar. BMC Dev Biol. PMID 21108791
- Betancur P et al. (2010) Assembling neural crest regulatory circuits into a gene regulatory network. Annu Rev Cell Dev Biol. PMID 19575671
- Borghini S et al. (2006) The TLX2 homeobox gene is a transcriptional target of PHOX2B in neural-crest-derived cells. Biochem J. PMID 16402914
- Makki N et al. (2011) Identification of novel Hoxa1 downstream targets regulating hindbrain, neural crest and inner ear development. Dev Biol. PMID 21784065